Ubiquinone and other terpenoid-quinone biosynthesis - Halobaculum rubrum
KEGG pathway hrm00130
Organism: Halobaculum rubrum (Prokaryotes > Archaea > Methanobacteriota > Halobaculum)
Derived from the reference map by orthology, which does not show that the pathway is active here.
Class: Metabolism > Metabolism of cofactors and vitamins

Menaquinone biosynthesis, chorismate (+ polyprenyl-PP) => menaquinol (module M00116, partly present)
1. Chorismate <=> Isochorismate (R01717, EC 5.4.4.2). Catalysed by menaquinone-specific isochorismate synthase: K6T25_10370.
2. Isochorismate => 2-Succinyl-5-enolpyruvyl-6-hydroxy-3-cyclohexene-1-carboxylate. Isochorismate + 2-Oxoglutarate <=> 2-Succinyl-5-enolpyruvyl-6-hydroxy-3-cyclohexene-1-carboxylate + CO2 (R08165, EC 2.2.1.9). Catalysed by 2-succinyl-5-enolpyruvyl-6-hydroxy-3-cyclohexene-1-carboxylate synthase: menD (K6T25_11220).
3. 2-Succinyl-5-enolpyruvyl-6-hydroxy-3-cyclohexene-1-carboxylate => (1R,6R)-6-Hydroxy-2-succinylcyclohexa-2,4-diene-1-carboxylate. Reaction R08166. No gene is listed for this step.
4. (1R,6R)-6-Hydroxy-2-succinylcyclohexa-2,4-diene-1-carboxylate => 2-Succinylbenzoate. 2-Succinylbenzoate + H2O <=> (1R,6R)-6-Hydroxy-2-succinylcyclohexa-2,4-diene-1-carboxylate (R04031, EC 4.2.1.113). Catalysed by o-succinylbenzoate synthase: K6T25_11240.
5. 2-Succinylbenzoate => 2-Succinylbenzoyl-CoA. ATP + 2-Succinylbenzoate + CoA <=> AMP + Diphosphate + 2-Succinylbenzoyl-CoA (R04030, EC 6.2.1.26). Catalysed by o-succinylbenzoate---CoA ligase: K6T25_10950.
6. 2-Succinylbenzoyl-CoA <=> 1,4-Dihydroxy-2-naphthoyl-CoA. 2-Succinylbenzoyl-CoA <=> 1,4-Dihydroxy-2-naphthoyl-CoA + H2O (R07263, EC 4.1.3.36). Catalysed by naphthoate synthase: K6T25_11230.
7. 1,4-Dihydroxy-2-naphthoyl-CoA => 1,4-Dihydroxy-2-naphthoate. Reaction R07262. No gene is listed for this step.
8. 1,4-Dihydroxy-2-naphthoate + all-trans-Polyprenyl diphosphate => Demethylmenaquinol. all-trans-Polyprenyl diphosphate + 1,4-Dihydroxy-2-naphthoate <=> Demethylmenaquinol + Diphosphate + CO2 (R10757, EC 2.5.1.74). Catalysed by 1,4-dihydroxy-2-naphthoate polyprenyltransferase: K6T25_11235.
9. Demethylmenaquinol => Menaquinol. Reaction R09736. No gene is listed for this step.
